DNA damage response > DNA damage sensing and signalling > DNA damage response regulator (SOG1)
Allium sativum, MapMan bin assignment (PLAZA 5.0)

Identifier: 14.1.2
Parent bin: DNA damage response > DNA damage sensing and signalling

Genes assigned to this bin (1):
- Asa8G04758
